Carbohydrate-active enzymes of one genome, by CAZy family (locus or protein name [GenBank protein]).
Glycoside Hydrolases (GH) in 49 proteins; GlycosylTransferases (GT) in 44 proteins; Carbohydrate Esterases (CE) in 3 proteins; Carbohydrate-Binding Modules (CBM) in 12 proteins

GH1 (2): DA122_04055 [QED02524.1]; DA122_00280 [QED01822.1]
GH3 (2): DA122_13685 (NagZ) [QED04285.1]; DA122_08255 (BglX) [QED03292.1]
GH4 (2): DA122_21090 (MelA) [QED05630.1]; DA122_13075 [QED04169.1]
GH8 (1): DA122_01140 (BcsZ) [QED01979.1]
GH13 (4): DA122_09535 (AmyA) [QED03511.1]; DA122_00895 [QED01935.1]; DA122_20365 (TreC) [QED05500.1]; DA122_11760 (TreY) [QED03920.1]
GH18 (2): DA122_13235 (fragment) [QED04201.1]; DA122_13240 (fragment) [QED04202.1]
GH18+CBM5 (1): DA122_19420 [QED05328.1]
GH19 (1): DA122_05715 [QED02829.1]
GH19+CBM73 (1): DA122_18300 [QED05116.1]
GH23 (6): DA122_21795 [QED05760.1]; DA122_03735 (MltC) [QED02462.1]; DA122_10360 (EmtA) [QED03663.1]; DA122_05020 (IagB) [QED02706.1]; DA122_19600 (SltY) [QED05363.1]; DA122_06240 (MltF) [QED02920.1]
GH23+CBM50+CBM50 (1): DA122_18165 (MltD) [QED05095.1]
GH24 (1): DA122_01200 (fragment) [QED01991.1]
GH31 (2): DA122_19305 [QED05307.1]; DA122_00470 (YicI) [QED01852.1]
GH33 (1): DA122_13450 [QED04241.1]
GH37 (2): DA122_10375 [QED06201.1]; DA122_01210 (TreF) [QED01993.1]
GH43 (1): DA122_18760 [QED05205.1]
GH73 (2): DA122_00900 [QED01936.1]; DA122_13820 (FlgJ) [QED04311.1]
GH77 (1): DA122_01650 (MalQ) [QED02076.1]
GH102 (1): DA122_04370 (MltA) [QED02582.1]
GH103 (1): DA122_05250 (MltB) [QED02751.1]
GH104 (2): DA122_21545 [QED05715.1]; DA122_22665 [QED05909.1]
GH105 (1): DA122_09795 [QED03558.1]
GH108 (1): DA122_19430 [QED05330.1]
GH127 (1): DA122_00820 [QED01920.1]
GH186 (2): DA122_13980 (MdoG) [QED04342.1]; DA122_11415 [QED03856.1]
GHnc (2): DA122_00180 [QED01803.1]; DA122_13735 (YceG) [QED04295.1]
GT1 (1): DA122_05570 [QED02806.1]
GT2 (10): DA122_13975 (MdoH) [QED04341.1]; DA122_08600 (WcaA) [QED03353.1]; DA122_08620 (WcaE) [QED03357.1]; DA122_16505 [QED04797.1]; DA122_01130 (BcsA) [QED01977.1]; DA122_00680 [QED01892.1]; DA122_07670 (ArnC) [QED03182.1]; DA122_08750 [QED03383.1]; DA122_08740 [QED03381.1]; DA122_21870 [QED05774.1]
GT4 (8): DA122_00600 [QED01877.1]; DA122_08765 [QED03385.1]; DA122_08610 (WcaC) [QED03355.1]; DA122_00640 [QED01884.1]; DA122_00615 (WaaB) [QED01879.1]; DA122_08645 (WcaI) [QED03362.1]; DA122_08760 [QED03384.1]; DA122_08675 (WcaL) [QED03368.1]
GT5 (1): DA122_01550 (GlgA) [QED02057.1]
GT8 (2): DA122_00620 (WaaO) [QED01880.1]; DA122_00625 (RfaJ) [QED01881.1]
GT9 (3): DA122_00650 (RfaC) [QED01886.1]; DA122_00655 (RfaF) [QED01887.1]; DA122_00595 (RfaQ) [QED01876.1]
GT19 (1): DA122_18320 (LpxB) [QED05120.1]
GT20 (1): DA122_09710 (OtsA) [QED03542.1]
GT26 (1): DA122_23435 (RffM) [QED06046.1]
GT28 (1): DA122_18870 (MurG) [QED05227.1]
GT30 (1): DA122_00590 [QED01875.1]
GT35 (2): DA122_01645 (MalP) [QED02075.1]; DA122_01555 [QED02058.1]
GT51 (4): DA122_01750 (MrcA) [QED02096.1]; DA122_06420 (PbpC) [QED02956.1]; DA122_02595 (MtgA) [QED02255.1]; DA122_18515 (MrcB) [QED05157.1]
GT56 (1): DA122_23445 [QED06048.1]
GT73 (1): DA122_00635 (WaaZ) [QED01883.1]
GT83 (1): DA122_07655 (ArnT) [QED03179.1]
GT119 (2): DA122_18875 (FtsW) [QED05228.1]; DA122_16100 (MrdB) [QED04722.1]
GT120 (1): DA122_23440 (WzyE) [QED06047.1]
GT121 (2): DA122_00645 (RfaL) [QED01885.1]; DA122_08755 [QED06184.1]
CE8 (1): DA122_15420 [QED04605.1]
CE9 (1): DA122_15880 (NagA) [QED04686.1]
CE11 (1): DA122_18840 (LpxC) [QED05221.1]
CBM34+GH13 (1): DA122_17290 (MalZ) [QED04946.1]
CBM48+GH13 (4): DA122_01535 (GlgB) [QED02054.1]; DA122_11765 (GlgX) [QED03921.1]; DA122_01540 (GlgX) [QED02055.1]; DA122_11755 (TreZ) [QED03919.1]
CBM50 (4): DA122_09900 (MepM) [QED03578.1]; DA122_04735 (NlpD) [QED02654.1]; DA122_05460 (LysM) [QED02784.1]; DA122_04125 [QED02538.1]

Together, these records describe Salmonella enterica CFSAN079107.